Organism: Solitalea canadensis DSM 3403, genome GCF_000242635.2 (Bacteroidota); 3 of 3 orthologous groups of one pathway present.

- ThrB, Homoserine kinase (COG0083; EC 2.7.1.39): SOLCA_RS20780 (WP_014682452.1, 308 aa)
  L-homoserine + ATP = O-phospho-L-homoserine + ADP + H(+)
- SrkA, Homoserine kinase (COG2334; EC 2.7.1.39): SOLCA_RS06010 (WP_014679556.1, 776 aa), SOLCA_RS13285 (WP_014680977.1, 381 aa)
  L-homoserine + ATP = O-phospho-L-homoserine + ADP + H(+)
- ThrC, Threonine synthase (COG0498; EC 4.2.3.1): SOLCA_RS20785 (WP_014682453.1, 438 aa)
  O-phospho-L-homoserine + H2O = L-threonine + phosphate

Pathway or system: Threonine biosynthesis.
